Organism: Haloplanus rubicundus. Proteins placed by automatic annotation (unreviewed entries).

Sub-pathway: (S)-allantoin from urate
Step 1 of 3: factor independent urate hydroxylase (EC 1.7.3.3). Genes: pucL (DU500_08200, A0A345EHW3)
  urate + O2 + H2O = 5-hydroxyisourate + H2O2 [RHEA:21368]
Step 3 of 3: 2-oxo-4-hydroxy-4-carboxy-5-ureidoimidazoline decarboxylase (EC 4.1.1.97). Genes: uraD (DU500_08195, A0A345E2I1)
  5-hydroxy-2-oxo-4-ureido-2,5-dihydro-1H-imidazole-5-carboxylate + H(+) = (S)-allantoin + CO2 [RHEA:26301]

Pathway: urate degradation (purine metabolism) in Haloplanus rubicundus.
